Streptococcus pyogenes MGAS27061
================================

Carbohydrate-active enzymes of this genome, by CAZy family (locus or protein name [GenBank protein]).
Taxonomy ID: 1314
Lineage: cellular organisms; Bacteria; Bacillati; Bacillota; Bacilli; Lactobacillales; Streptococcaceae; Streptococcus
Glycoside Hydrolases (GH) in 25 proteins; GlycosylTransferases (GT) in 14 proteins; Polysaccharide Lyases (PL) in 3 proteins; Carbohydrate Esterases (CE) in 2 proteins; Carbohydrate-Binding Modules (CBM) in 5 proteins

GH1
  MGAS27061_1040 (Bglb.2) [ANC27311.1]
  MGAS27061_1492 (LacG) [ANC27739.1]
  MGAS27061_1213 (Bglb.3) [ANC27482.1]
  MGAS27061_0493 (Bglb.1) [ANC26776.1]
GH2
  MGAS27061_1204 (LacZ) [ANC27473.1]
GH13
  MGAS27061_1633 (TreC) [ANC27877.1]
  MGAS27061_1536 (DexB) [ANC27782.1]
GH13+CBM20
  MGAS27061_1021 (AmyA) [ANC27292.1]
GH18
  MGAS27061_1398 (EndoS) [ANC27653.1]
GH23
  MGAS27061_0887 [ANC27161.1]
GH25
  MGAS27061_0515 [ANC26798.1]
GH32
  MGAS27061_1401 (ScrB) [ANC27656.1]
GH38
  MGAS27061_1217 [ANC27486.1]
GH73
  MGAS27061_0699 (fragment) [ANC26981.1]
  MGAS27061_0580 [ANC26863.1]
  MGAS27061_0700 [ANC26982.1]
  MGAS27061_1361 [ANC27617.1]
GH77
  MGAS27061_1012 (MalQ) [ANC27283.1]
GH84
  MGAS27061_1214 [ANC27483.1]
GH88
  MGAS27061_0537 [ANC26820.1]
GH125
  MGAS27061_1216 [ANC27485.1]
GH170
  MGAS27061_1039 [ANC27310.1]
GHnc
  MGAS27061_1694 [ANC27938.1]
GT2
  MGAS27061_0447 [ANC26730.1]
  MGAS27061_0641 (RgpB) [ANC26923.1]
  MGAS27061_0647 [ANC26929.1]
  MGAS27061_0644 (RgpE) [ANC26926.1]
GT4
  MGAS27061_0453 [ANC26736.1]
  MGAS27061_0452 [ANC26735.1]
  MGAS27061_0640 (RgpA) [ANC26922.1]
GT28
  MGAS27061_1151 (MurG) [ANC27421.1]
GT35
  MGAS27061_1011 (GlgP) [ANC27282.1]
GT51
  MGAS27061_1604 (Pbp2A) [ANC27849.1]
  MGAS27061_0118 (Pbp1B) [ANC26412.1]
  MGAS27061_1266 (Pbp1) [ANC27523.1]
GT81
  MGAS27061_0474 [ANC26757.1]
GT119
  MGAS27061_0521 (FtsW) [ANC26804.1]
PL8
  MGAS27061_0791 (HylA) [ANC27069.1]
PL12
  MGAS27061_0533 [ANC26816.1]
PL16
  MGAS27061_0575 [ANC26858.1]
CE4
  MGAS27061_1073 [ANC27344.1]
CE9
  MGAS27061_1301 (NagA) [ANC27558.1]
CBM34+GH13
  MGAS27061_1022 (AmyB) [ANC27293.1]
CBM41+CBM41+CBM48+GH13
  MGAS27061_1535 (PulA) [ANC27781.1]
CBM50
  MGAS27061_0415 [ANC26699.1]